A KEGG organism pathway
Organism: Williamsoniiplasma somnilux (Prokaryotes > Bacteria > Mycoplasmatota > Williamsoniiplasma)
The steps and any description are KEGG's general ones. This genome's genes are matched to them by orthology.

Genes
ESOMN_v1t180: tRNA-Met [K14230]
ESOMN_v1t200: tRNA-Met [K14230]
ESOMN_v1t210: tRNA-Met [K14230]
dnaK (ESOMN_v1c04250): molecular chaperone DnaK [K04043]

The pathway described above: Integrated stress response (ISR) signaling pathway - Williamsoniiplasma somnilux
KEGG pathway esx04156
Class: Cellular Processes > Cell growth and death
